Organism: Arabidopsis thaliana
Source: MapMan bin assignment (PLAZA 5.0)

Component FtsH4/11 (2):
FTSH11, ftsh4

FtsH3/10 matrix-AAA heterodimers (4):
ftsh10 ftsh3 PHB3 PHB4

MapMan bin: Protein homeostasis > proteolysis > metallopeptidase activities > FtsH endopeptidase activities > FtsH mitochondrial protease complexes
Identifier: 19.4.5.8.1
Parent bin: Protein homeostasis > proteolysis > metallopeptidase activities > FtsH endopeptidase activities
Child terms with annotated genes: Protein homeostasis > proteolysis > metallopeptidase activities > FtsH endopeptidase activities > FtsH mitochondrial protease complexes > component FtsH4/11 (2); Protein homeostasis > proteolysis > metallopeptidase activities > FtsH endopeptidase activities > FtsH mitochondrial protease complexes > FtsH3/10 matrix-AAA protease heterodimers (4)
